# Citrate cycle (TCA cycle) - Nyctereutes procyonoides (raccoon dog)
KEGG pathway npo00020
Organism: Nyctereutes procyonoides (raccoon dog) (Eukaryotes > Animals > Mammals > Carnivora)
Genes are placed on KEGG's reference pathway by orthology. The organism may not use every step.
Class: Metabolism > Carbohydrate metabolism

The citrate cycle (TCA cycle, Krebs cycle) is an important aerobic pathway for the final steps of the oxidation of carbohydrates and fatty acids. The cycle starts with acetyl-CoA, the activated form of acetate, derived from glycolysis and pyruvate oxidation for carbohydrates and from beta oxidation of fatty acids. The two-carbon acetyl group in acetyl-CoA is transferred to the four-carbon compound of oxaloacetate to form the six-carbon compound of citrate. In a series of reactions two carbons in citrate are oxidized to CO2 and the reaction pathway supplies NADH for use in the oxidative phosphorylation and other metabolic processes. The pathway also supplies important precursor metabolites including 2-oxoglutarate. At the end of the cycle the remaining four-carbon part is transformed back to oxaloacetate. According to the genome sequence data, many organisms seem to lack genes for the full cycle, but contain genes for specific segments.

Citrate cycle (TCA cycle, Krebs cycle) (module M00009, complete in this genome):
Step 1: Acetyl-CoA + Oxaloacetate <=> Citrate. Citrate + CoA <=> Acetyl-CoA + H2O + Oxaloacetate (R00351, EC 2.3.3.1). Catalysed by citrate synthase: CS (129512049).
Step 2: Citrate <=> Isocitrate. Citrate <=> cis-Aconitate + H2O (R01325, EC 4.2.1.3). Catalysed by aconitate hydratase: ACO1 (129495039), ACO2 (129511312). Then: Isocitrate <=> cis-Aconitate + H2O (R01900, EC 4.2.1.3). Catalysed by aconitate hydratase: ACO1, ACO2. Alternatively: Citrate <=> Isocitrate (R01324, EC 4.2.1.3). Catalysed by aconitate hydratase: ACO1, ACO2.
Step 3: Isocitrate => 2-Oxoglutarate. Isocitrate + NADP+ <=> Oxalosuccinate + NADPH + H+ (R01899, EC 1.1.1.42). Catalysed by isocitrate dehydrogenase: IDH2 (129510363), IDH1 (129522831). Then: Oxalosuccinate <=> 2-Oxoglutarate + CO2 (R00268, EC 1.1.1.42). Catalysed by isocitrate dehydrogenase: IDH2, IDH1. Alternatively: Isocitrate + NADP+ <=> 2-Oxoglutarate + CO2 + NADPH + H+ (R00267, EC 1.1.1.42). Catalysed by isocitrate dehydrogenase: IDH2, IDH1. Alternatively: Isocitrate + NAD+ <=> 2-Oxoglutarate + CO2 + NADH + H+ (R00709, EC 1.1.1.41). Catalysed by isocitrate dehydrogenase (NAD+): IDH3B (129496102), 129504971, IDH3A (129510095), IDH3G (129518168).
Step 4: 2-Oxoglutarate + Enzyme N6-(lipoyl)lysine => [Dihydrolipoyllysine-residue succinyltransferase] S-succinyldihydrolipoyllysine. 2-Oxoglutarate + Thiamin diphosphate <=> 3-Carboxy-1-hydroxypropyl-ThPP + CO2 (R00621, EC 1.2.4.2). Catalysed by 2-oxoglutarate dehydrogenase E1 component: OGDH (129516160), OGDHL (129522709). Then: 3-Carboxy-1-hydroxypropyl-ThPP + Enzyme N6-(lipoyl)lysine <=> [Dihydrolipoyllysine-residue succinyltransferase] S-succinyldihydrolipoyllysine + Thiamin diphosphate (R03316, EC 1.2.4.2). Catalysed by 2-oxoglutarate dehydrogenase E1 component: OGDH, OGDHL. Alternatively: 2-Oxoglutarate + Enzyme N6-(lipoyl)lysine <=> [Dihydrolipoyllysine-residue succinyltransferase] S-succinyldihydrolipoyllysine + CO2 (R01700, EC 1.2.4.2). Catalysed by 2-oxoglutarate dehydrogenase E1 component: OGDH, OGDHL.
Step 5: [Dihydrolipoyllysine-residue succinyltransferase] S-succinyldihydrolipoyllysine <=> Succinyl-CoA + Enzyme N6-(dihydrolipoyl)lysine. Succinyl-CoA + Enzyme N6-(dihydrolipoyl)lysine <=> CoA + [Dihydrolipoyllysine-residue succinyltransferase] S-succinyldihydrolipoyllysine (R02570, EC 2.3.1.61). Catalysed by 2-oxoglutarate dehydrogenase E2 component (dihydrolipoamide succinyltransferase): DLST (129496124).
Step 6: Enzyme N6-(dihydrolipoyl)lysine <=> Enzyme N6-(lipoyl)lysine. Enzyme N6-(dihydrolipoyl)lysine + NAD+ <=> Enzyme N6-(lipoyl)lysine + NADH + H+ (R07618, EC 1.8.1.4). Catalysed by dihydrolipoyl dehydrogenase: DLD (129494364).
Step 7: Succinyl-CoA <=> Succinate. GTP + Succinate + CoA <=> GDP + Orthophosphate + Succinyl-CoA (R00432, EC 6.2.1.4). Catalysed by succinyl-CoA synthetase alpha subunit: SUCLG1 (129501341); succinyl-CoA synthetase beta subunit: SUCLA2 (129516360), SUCLG2 (129522258). Alternatively: ITP + Succinate + CoA <=> IDP + Orthophosphate + Succinyl-CoA (R00727, EC 6.2.1.4). Catalysed by succinyl-CoA synthetase alpha subunit: SUCLG1; succinyl-CoA synthetase beta subunit: SUCLA2, SUCLG2.
Step 8: Succinate <=> Fumarate. Quinone + Succinate <=> Hydroquinone + Fumarate (R02164, EC 1.3.5.1). Catalysed by succinate dehydrogenase (ubiquinone) flavoprotein subunit: SDHA (129498603); succinate dehydrogenase (ubiquinone) iron-sulfur subunit: SDHB (129513882); succinate dehydrogenase (ubiquinone) cytochrome b560 subunit: SDHC (129515276); succinate dehydrogenase (ubiquinone) membrane anchor subunit: SDHD (129497237).
Step 9: Fumarate <=> (S)-Malate. (S)-Malate <=> Fumarate + H2O (R01082, EC 4.2.1.2). Catalysed by fumarate hydratase, class II: FH (129508830).
Step 10: (S)-Malate <=> Oxaloacetate. (S)-Malate + NAD+ <=> Oxaloacetate + NADH + H+ (R00342, EC 1.1.1.37). Catalysed by malate dehydrogenase: MDH1 (129511390); malate dehydrogenase: 129498222, 129503388, 129509088, 129509690, 129517816, MDH2 (129520044).

Pyruvate oxidation, pyruvate => acetyl-CoA (module M00307, complete in this genome):
Step 1: Pyruvate + Thiamin diphosphate => 2-(alpha-Hydroxyethyl)thiamine diphosphate. Pyruvate + Thiamin diphosphate <=> 2-(alpha-Hydroxyethyl)thiamine diphosphate + CO2 (R00014, EC 1.2.4.1). Catalysed by pyruvate dehydrogenase E1 component subunit alpha: PDHA2 (129501948), PDHA1 (129517649); pyruvate dehydrogenase E1 component subunit beta: PDHB (129522554).
Step 2: 2-(alpha-Hydroxyethyl)thiamine diphosphate + Enzyme N6-(lipoyl)lysine <=> [Dihydrolipoyllysine-residue acetyltransferase] S-acetyldihydrolipoyllysine + Thiamin diphosphate (R03270, EC 1.2.4.1). Catalysed by pyruvate dehydrogenase E1 component subunit alpha: PDHA2, PDHA1; pyruvate dehydrogenase E1 component subunit beta: PDHB.
Step 3: [Dihydrolipoyllysine-residue acetyltransferase] S-acetyldihydrolipoyllysine <=> Acetyl-CoA + Enzyme N6-(dihydrolipoyl)lysine. Acetyl-CoA + Enzyme N6-(dihydrolipoyl)lysine <=> CoA + [Dihydrolipoyllysine-residue acetyltransferase] S-acetyldihydrolipoyllysine (R02569, EC 2.3.1.12). Catalysed by pyruvate dehydrogenase E2 component (dihydrolipoyllysine-residue acetyltransferase): DLAT (129497691).
  Alternative to steps 1-3: Pyruvate => Acetyl-CoA. Pyruvate + CoA + NAD+ <=> Acetyl-CoA + CO2 + NADH + H+ (R00209, EC 1.2.1.104). Catalysed by pyruvate dehydrogenase E1 component subunit alpha: PDHA2, PDHA1; pyruvate dehydrogenase E1 component subunit beta: PDHB; dihydrolipoyl dehydrogenase: DLD; pyruvate dehydrogenase E2 component (dihydrolipoyllysine-residue acetyltransferase): DLAT.
Step 4: Enzyme N6-(dihydrolipoyl)lysine <=> Enzyme N6-(lipoyl)lysine. Reaction R07618 (DLD), as in step 6 of module M00009.

Further reactions:
  Acetyl-CoA + Oxaloacetate <=> Citrate. ATP + Citrate + CoA <=> ADP + Orthophosphate + Acetyl-CoA + Oxaloacetate (R00352, EC 2.3.3.8). Catalysed by ATP citrate (pro-S)-lyase: ACLY (129503249).
  Oxaloacetate => Phosphoenolpyruvate. GTP + Oxaloacetate <=> GDP + Phosphoenolpyruvate + CO2 (R00431, EC 4.1.1.32). Catalysed by phosphoenolpyruvate carboxykinase (GTP): PCK1 (129498386), PCK2 (129499544).
  Oxaloacetate => Phosphoenolpyruvate. ITP + Oxaloacetate <=> IDP + Phosphoenolpyruvate + CO2 (R00726, EC 4.1.1.32). Catalysed by phosphoenolpyruvate carboxykinase (GTP): PCK1, PCK2.
  Pyruvate => Oxaloacetate. ATP + Pyruvate + HCO3- <=> ADP + Orthophosphate + Oxaloacetate (R00344, EC 6.4.1.1). Catalysed by pyruvate carboxylase: PC (129503065).

Modules complete in this genome:
  Citrate cycle, first carbon oxidation, oxaloacetate => 2-oxoglutarate (M00010)
  Citrate cycle, second carbon oxidation, 2-oxoglutarate => oxaloacetate (M00011)
  Gluconeogenesis, oxaloacetate => fructose-6P (M00003)
  Citrate cycle (TCA cycle, Krebs cycle) (M00009)
  Pyruvate oxidation, pyruvate => acetyl-CoA (M00307)
